A KEGG organism pathway
Organism: Rathayibacter festucae (Prokaryotes > Bacteria > Actinomycetota > Rathayibacter)
Genes are placed on KEGG's reference pathway by orthology. The organism may not use every step.

Reactions:
di-trans,poly-cis-Undecaprenyl diphosphate => di-trans,poly-cis-Undecaprenyl phosphate. di-trans,poly-cis-Undecaprenyl diphosphate + H2O <=> di-trans,poly-cis-Undecaprenyl phosphate + Orthophosphate (R05627, EC 3.6.1.27). Catalysed by undecaprenyl-diphosphatase: C1I64_07815.
UDP-N-acetyl-D-glucosamine + di-trans,poly-cis-Undecaprenyl phosphate => N-Acetyl-alpha-D-glucosaminyl-diphospho-ditrans,octacis-undecaprenol. UDP-N-acetyl-D-glucosamine + di-trans,poly-cis-Undecaprenyl phosphate <=> N-Acetyl-alpha-D-glucosaminyl-diphospho-ditrans,octacis-undecaprenol + UMP (R12859, EC 2.7.8.33). Catalysed by UDP-GlcNAc:undecaprenyl-phosphate/decaprenyl-phosphate GlcNAc-1-phosphate transferase: C1I64_03330.

Other genes on the map:
C1I64_13560: LytR family transcriptional regulator [K01005; EC 2.7.8.-]
C1I64_02335: LytR family transcriptional regulator [K01005; EC 2.7.8.-]

Name of this pathway: Teichoic acid biosynthesis - Rathayibacter festucae
KEGG pathway rfs00552
Class: Metabolism > Glycan biosynthesis and metabolism
